Glycogen biosynthesis in Streptomyces roseirectus

Class: Glycan biosynthesis. Proteins placed by automatic annotation (unreviewed entries).

Member: glucose-1-phosphate adenylyltransferase (EC 2.7.7.27). Genes: glgC (IAG44_35040, A0A7H0IMZ4)
  alpha-D-glucose 1-phosphate + ATP + H(+) = ADP-alpha-D-glucose + diphosphate [RHEA:12120]
Member: maltokinase (EC 2.7.1.175). Genes: IAG44_11945 (A0A7H0IBC6)
  D-maltose + ATP = alpha-maltose 1-phosphate + ADP + H(+) [RHEA:31915]
Other members. Genes: glgB (IAG44_11950, A0A7H0IBC7)
